Organism: Eragrostis curvula
Source: MapMan bin assignment (PLAZA 5.0)

Genes assigned to this bin (4):
EJB05_15887, EJB05_51938, EJB05_51980, EJB05_55051

MapMan bin: Protein biosynthesis > organelle machinery > peptide deformylation > formylmethionine deformylase (PDF)
Identifier: 17.7.6.1
Parent bin: Protein biosynthesis > organelle machinery > peptide deformylation
